# Protein modification > lipidation > glycophosphatidylinositol (GPI) anchor addition > GPI transamidase complex > component *(PIG-T)

Organism: Solanum tuberosum
Source: MapMan bin assignment (Mercator4 v7, UniTato)

Genes assigned to this bin (1):
- Soltu.DM.09G017660

Identifier: 18.3.1.2.3
Parent bin: Protein modification > lipidation > glycophosphatidylinositol (GPI) anchor addition > GPI transamidase complex
